Organism: Methanosarcina acetivorans C2A, genome GCF_000007345.1 (Euryarchaeota); 23 of 26 orthologous groups of one pathway present.

- AlaS, Alanyl-tRNA synthetase (COG0013; EC 6.1.1.7): MA_RS01045 (WP_011020252.1, 925 aa)
  tRNA(Ala) + L-alanine + ATP = L-alanyl-tRNA(Ala) + AMP + diphosphate
- AsnS, Aspartyl/asparaginyl-tRNA synthetase (COG0017; EC 6.1.1.22): MA_RS00825 (WP_011020213.1, 443 aa), MA_RS08730 (WP_011021688.1, 444 aa)
  tRNA(Asn) + L-asparagine + ATP = L-asparaginyl-tRNA(Asn) + AMP + diphosphate + H(+)
- ArgS, Arginyl-tRNA synthetase (COG0018; EC 6.1.1.19): MA_RS00220 (WP_048064797.1, 569 aa)
  tRNA(Arg) + L-arginine + ATP = L-arginyl-tRNA(Arg) + AMP + diphosphate
- CysS, Cysteinyl-tRNA synthetase (COG0215; EC 6.1.1.16): MA_RS03915 (WP_011020794.1, 473 aa)
  tRNA(Cys) + L-cysteine + ATP = L-cysteinyl-tRNA(Cys) + AMP + diphosphate
- GatA, Asp-tRNAAsn/Glu-tRNAGln amidotransferase A subunit or related amidase (COG0154; EC 6.3.5.7): MA_RS23590 (WP_048066007.1, 475 aa)
  L-glutamyl-tRNA(Gln) + L-glutamine + ATP + H2O = L-glutaminyl-tRNA(Gln) + L-glutamate + ADP + phosphate + H(+)
- GatB, Asp-tRNAAsn/Glu-tRNAGln amidotransferase B subunit (COG0064): MA_RS23595 (WP_011024400.1, 495 aa)
- GatC, Asp-tRNAAsn/Glu-tRNAGln amidotransferase C subunit (COG0721): MA_RS23585 (WP_011024398.1, 93 aa)
- GRS1, Glycyl-tRNA synthetase (COG0423; EC 6.1.1.14): MA_RS00500 (WP_011020156.1, 612 aa)
  tRNA(Gly) + glycine + ATP = glycyl-tRNA(Gly) + AMP + diphosphate
- HisS, Histidyl-tRNA synthetase (COG0124; EC 6.1.1.21): MA_RS04900 (WP_011020981.1, 413 aa)
  tRNA(His) + L-histidine + ATP = L-histidyl-tRNA(His) + AMP + diphosphate + H(+)
- IleS, Isoleucyl-tRNA synthetase (COG0060; EC 6.1.1.5): MA_RS12625 (WP_011022402.1, 1058 aa)
  tRNA(Ile) + L-isoleucine + ATP = L-isoleucyl-tRNA(Ile) + AMP + diphosphate
- LeuS, Leucyl-tRNA synthetase (COG0495; EC 6.1.1.4): MA_RS08370 (WP_011021621.1, 961 aa)
  tRNA(Leu) + L-leucine + ATP = L-leucyl-tRNA(Leu) + AMP + diphosphate
- LysU, Lysyl-tRNA synthetase (class II) (COG1190; EC 6.1.1.6): MA_RS03975 (WP_011020805.1, 511 aa)
  tRNA(Lys) + L-lysine + ATP = L-lysyl-tRNA(Lys) + AMP + diphosphate
- LysS, Lysyl-tRNA synthetase (class I) (COG1384; EC 6.1.1.6): MA_RS02805 (WP_048066108.1, 537 aa)
  tRNA(Lys) + L-lysine + ATP = L-lysyl-tRNA(Lys) + AMP + diphosphate
- MetG, Methionyl-tRNA synthetase (COG0143; EC 6.1.1.10): MA_RS21120 (WP_048065884.1, 708 aa)
  tRNA(Met) + L-methionine + ATP = L-methionyl-tRNA(Met) + AMP + diphosphate
- PheS, Phenylalanyl-tRNA synthetase alpha subunit (COG0016; EC 6.1.1.20): MA_RS00930 (WP_011020229.1, 492 aa)
  tRNA(Phe) + L-phenylalanine + ATP = L-phenylalanyl-tRNA(Phe) + AMP + diphosphate + H(+)
- PheT, Phenylalanyl-tRNA synthetase beta subunit (COG0072; EC 6.1.1.20): MA_RS10195 (WP_011021951.1, 545 aa)
  tRNA(Phe) + L-phenylalanine + ATP = L-phenylalanyl-tRNA(Phe) + AMP + diphosphate + H(+)
- ProS, Prolyl-tRNA synthetase (COG0442; EC 6.1.1.15): MA_RS20265 (WP_011023782.1, 480 aa)
  tRNA(Pro) + L-proline + ATP = L-prolyl-tRNA(Pro) + AMP + diphosphate
- SerS, Seryl-tRNA synthetase (COG0172; EC 6.1.1.11): MA_RS21130 (WP_011023941.1, 421 aa)
  (1) tRNA(Ser) + L-serine + ATP = L-seryl-tRNA(Ser) + AMP + diphosphate + H(+). (2) tRNA(Sec) + L-serine + ATP = L-seryl-tRNA(Sec) + AMP + diphosphate + H(+)
- SepRS, O-phosphoseryl-tRNA(Cys) synthetase (COG2024; EC 6.1.1.27): MA_RS00460 (WP_011020149.1, 539 aa)
  tRNA(Cys) + O-phospho-L-serine + ATP = O-phospho-L-seryl-tRNA(Cys) + AMP + diphosphate
- TrpS, Tryptophanyl-tRNA synthetase (COG0180; EC 6.1.1.2): MA_RS00935 (WP_011020230.1, 437 aa)
  tRNA(Trp) + L-tryptophan + ATP = L-tryptophyl-tRNA(Trp) + AMP + diphosphate + H(+)
- TyrS, Tyrosyl-tRNA synthetase (COG0162; EC 6.1.1.1): MA_RS04250 (WP_011020859.1, 317 aa)
  tRNA(Tyr) + L-tyrosine + ATP = L-tyrosyl-tRNA(Tyr) + AMP + diphosphate + H(+)
- ThrS, Threonyl-tRNA synthetase (COG0441; EC 6.1.1.3): MA_RS15190 (WP_011022845.1, 635 aa)
  tRNA(Thr) + L-threonine + ATP = L-threonyl-tRNA(Thr) + AMP + diphosphate + H(+)
- ValS, Valyl-tRNA synthetase (COG0525; EC 6.1.1.9): MA_RS15970 (WP_011022991.1, 869 aa)
  tRNA(Val) + L-valine + ATP = L-valyl-tRNA(Val) + AMP + diphosphate
Not found in this genome: AspS (COG0173), GlyS (COG0751), GlyQ (COG0752)

Pathway or system: Aminoacyl-tRNA synthetases.
